# Pentose and glucuronate interconversions - Salicibibacter cibi
KEGG pathway scib00040
Organism: Salicibibacter cibi (Prokaryotes > Bacteria > Bacilli > Salicibibacter)
Genes are placed on KEGG's reference pathway by orthology. The organism may not use every step.
Class: Metabolism > Carbohydrate metabolism

Reactions:
* UDP-glucose <=> UDP-glucuronate. UDP-glucose + H2O + 2 NAD+ <=> UDP-glucuronate + 2 NADH + 2 H+ (R00286, EC 1.1.1.22). Catalysed by UDPglucose 6-dehydrogenase: HUG20_17840.
* Xylitol <=> D-Xylulose. Xylitol + NAD+ <=> D-Xylulose + NADH + H+ (R01896, EC 1.1.1.14). Catalysed by L-iditol 2-dehydrogenase: HUG20_11325.
* D-Glucose 1-phosphate => UDP-glucose. UTP + D-Glucose 1-phosphate <=> Diphosphate + UDP-glucose (R00289, EC 2.7.7.9). Catalysed by UTP--glucose-1-phosphate uridylyltransferase: galU (HUG20_17845).
* D-Mannonate <=> 2-Dehydro-3-deoxy-D-gluconate. D-Mannonate <=> 2-Dehydro-3-deoxy-D-gluconate + H2O (R05606, EC 4.2.1.8). Catalysed by mannonate dehydratase: uxuA (HUG20_06810).
* D-Altronate => 2-Dehydro-3-deoxy-D-gluconate. D-Altronate <=> 2-Dehydro-3-deoxy-D-gluconate + H2O (R01540, EC 4.2.1.7). Catalysed by altronate dehydratase large subunit: HUG20_02145, HUG20_02155.
* 2-Dehydro-3-deoxy-D-xylonate <=> Pyruvate. 2-Dehydro-3-deoxy-D-xylonate <=> Pyruvate + Glycolaldehyde (R01782, EC 4.1.2.28). Catalysed by 2-dehydro-3-deoxy-D-pentonate aldolase: HUG20_02235.
* 2-Dehydro-3-deoxy-D-xylonate => 2,5-Dioxopentanoate. 2-Dehydro-3-deoxy-D-xylonate <=> 2,5-Dioxopentanoate + H2O (R09186, EC 4.2.1.141). Catalysed by 2-dehydro-3-deoxy-D-arabinonate dehydratase: HUG20_02255.
* 2,5-Dioxopentanoate => 2-Oxoglutarate. 2,5-Dioxopentanoate + NAD+ + H2O <=> 2-Oxoglutarate + NADH + H+ (R11768, EC 1.2.1.-). Catalysed by alpha-ketoglutaric semialdehyde dehydrogenase: HUG20_02260.
* 2-Dehydro-3-deoxy-D-gluconate <=> (4S)-4,6-Dihydroxy-2,5-dioxohexanoate. 2-Dehydro-3-deoxy-D-gluconate + NAD+ <=> (4S)-4,6-Dihydroxy-2,5-dioxohexanoate + NADH + H+ (R01542, EC 1.1.1.127). Catalysed by 2-dehydro-3-deoxy-D-gluconate 5-dehydrogenase: HUG20_02315.
* D-Ribulose 5-phosphate <=> D-Xylulose 5-phosphate (R01529, EC 5.1.3.1). Catalysed by ribulose-phosphate 3-epimerase: HUG20_12105.
